Glycosylphosphatidylinositol (GPI)-anchor biosynthesis - Magnolia sinica
KEGG pathway msin00563
Organism: Magnolia sinica (Eukaryotes > Plants > other Core angiosperms > Magnolia family)
Genes are placed on KEGG's reference pathway by orthology. The organism may not use every step.
Class: Metabolism > Glycan biosynthesis and metabolism

## GPI-anchor biosynthesis, core oligosaccharide (module M00065, partly present)
(1) 1-Phosphatidyl-D-myo-inositol => (GlcNAc)1 (Ino-P)1. UDP-N-acetyl-D-glucosamine + 1-Phosphatidyl-D-myo-inositol <=> UDP + G00143 (R05916, EC 2.4.1.198). Catalysed by phosphatidylinositol N-acetylglucosaminyltransferase subunit A: 131254592; phosphatidylinositol N-acetylglucosaminyltransferase subunit C: 131257886; phosphatidylinositol N-acetylglucosaminyltransferase subunit Q: 131217193; phosphatidylinositol N-acetylglucosaminyltransferase subunit P: 131248133; dolichol phosphate-mannose biosynthesis regulatory protein: 131221674.
(2) (GlcNAc)1 (Ino-P)1 => (GlcN)1 (Ino-P)1. G00143 + H2O <=> G00144 + Acetate (R05917, EC 3.5.1.89). Catalysed by N-acetylglucosaminylphosphatidylinositol deacetylase: 131237042.
(3) (GlcN)1 (Ino-P)1 => (GlcN)1 (Ino(acyl)-P)1. G00144 + Palmitoyl-CoA <=> G00145 + CoA (R05918, EC 2.3.-.-). Catalysed by glucosaminylphosphatidylinositol acyltransferase: 131232721.
(4) (GlcN)1 (Ino(acyl)-P)1 => (GlcN)1 (Ino(acyl)-P)1 (Man)1. Dolichyl phosphate D-mannose + G00145 <=> Dolichyl phosphate + G00146 (R05919, EC 2.4.1.-). Catalysed by GPI mannosyltransferase 1 subunit M: 131248289, 131227841; GPI mannosyltransferase 1 subunit X: 131239748.
(5) (GlcN)1 (Ino(acyl)-P)1 (Man)1 <=> (GlcN)1 (Ino(acyl)-P)1 (Man)2. G00146 + Dolichyl phosphate D-mannose <=> G13128 + Dolichyl phosphate (R12350, EC 2.4.1.-). Catalysed by GPI mannosyltransferase 2: 131251674.
(6) (GlcN)1 (Ino(acyl)-P)1 (Man)2 <=> (GlcN)1 (Ino(acyl)-P)1 (Man)2 (EtN)1 (P)1. G13128 + Phosphatidylethanolamine <=> G00148 + 1,2-Diacyl-sn-glycerol (R12351, EC 2.7.-.-). Catalysed by GPI ethanolamine phosphate transferase 1: 131255442.
(7) (GlcN)1 (Ino(acyl)-P)1 (Man)2 (EtN)1 (P)1 => (GlcN)1 (Ino(acyl)-P)1 (Man)3 (EtN)1 (P)1. Dolichyl phosphate D-mannose + G00148 <=> Dolichyl phosphate + G00149 (R05922, EC 2.4.1.-). Catalysed by GPI mannosyltransferase 3: 131230217.
(8) (GlcN)1 (Ino(acyl)-P)1 (Man)3 (EtN)1 (P)1 => (GlcN)1 (Ino(acyl)-P)1 (Man)3 (EtN)2 (P)2. Phosphatidylethanolamine + G00149 <=> 1,2-Diacyl-sn-glycerol + G13044 (R08107, EC 2.7.-.-). Catalysed by GPI ethanolamine phosphate transferase 2/3 subunit F: 131230339; GPI ethanolamine phosphate transferase 3 subunit O: 131243812.
(9) (GlcN)1 (Ino(acyl)-P)1 (Man)3 (EtN)2 (P)2 => (GlcN)1 (Ino(acyl)-P)1 (Man)3 (EtN)3 (P)3. Phosphatidylethanolamine + G13044 <=> 1,2-Diacyl-sn-glycerol + G13152 (R12702, EC 2.7.-.-). Catalysed by GPI ethanolamine phosphate transferase 2/3 subunit F: 131230339; ethanolamine phosphate transferase 2 subunit G: 131242426.

## GPI-anchor remodeling (module M00983, partly present)
(1) C22970 => C22971. C22970 + H2O <=> C22971 + Hexadecanoic acid (R13398, EC 3.-.-.-). Catalysed by GPI inositol-deacylase: 131257923.
(2) C22971 => C22963. C22971 + H2O <=> C22963 + Ethanolamine phosphate (R13399, EC 3.1.-.-). Catalysed by ethanolamine phosphate phosphodiesterase: 131251842, 131233026.
(3) C22963 => C22964. C22963 + H2O <=> C22964 + Unsaturated fatty acid (R13394, EC 3.1.1.-). Catalysed by post-GPI attachment to proteins factor 3: 131232750, 131248479.
(4) C22964 => C22965. Reaction R13396. No gene is listed for this step.

## Further reactions
* (GlcN)1 (Ino(acyl)-P)1 (Man)4 (EtN)1 (P)1 + Phosphatidylethanolamine => (GlcN)1 (Ino(acyl)-P)1 (Man)4 (EtN)2 (P)2. Phosphatidylethanolamine + G00140 <=> 1,2-Diacyl-sn-glycerol + G00141 (R05923, EC 2.7.-.-). Catalysed by GPI ethanolamine phosphate transferase 2/3 subunit F: 131230339; GPI ethanolamine phosphate transferase 3 subunit O: 131243812.
* (GlcN)1 (Ino(acyl)-P)1 (Man)4 (EtN)2 (P)2 + Phosphatidylethanolamine => (GlcN)1 (Ino(acyl)-P)1 (Man)4 (EtN)3 (P)3. Phosphatidylethanolamine + G00141 <=> 1,2-Diacyl-sn-glycerol + G00151 (R05924, EC 2.7.-.-). Catalysed by GPI ethanolamine phosphate transferase 2/3 subunit F: 131230339; ethanolamine phosphate transferase 2 subunit G: 131242426.
* C22972 => Hexadecanoic acid + C22966. C22972 + H2O <=> C22966 + Hexadecanoic acid (R12687, EC 3.-.-.-). Catalysed by GPI inositol-deacylase: 131257923.

## Other genes on the map
* 131219561: uncharacterized protein LOC131219561 [K05289]
* 131232500: uncharacterized protein LOC131232500 isoform X1 [K05290]
* 131242696: uncharacterized protein LOC131242696 isoform X1 [K05291]
* 131239558: uncharacterized protein LOC131239558 isoform X1 [K05292]
* 131248514: uncharacterized protein LOC131248514 isoform X1 [K05293]
